Organism: Mus musculus (translated from human by orthology)
Evidence: text mining, prediction, high-throughput screens or automatic expansion of pathway diagrams; not curated as such by hand

Text-mined or predicted regulation:
Prkcb (Protein kinase C beta type) acts on [this gene product] [NetworKIN; PMID 17570479]
Pax6 (Paired box protein Pax-6) induces transcription of [this gene product] [ExTRI; PMID 15096508, 15659382, 17122106, 9847251]
Id1 (DNA-binding protein inhibitor ID-1) induces transcription of [this gene product] [ExTRI; PMID 10656257]
Jun (Transcription factor Jun) induces transcription of [this gene product] [ExTRI; PMID 7512351]
Myc (Myc proto-oncogene protein) induces transcription of [this gene product] [ExTRI; PMID 8845569]
Transcription factors without a cited paper, each regulates transcription of [this gene product]: Foxp1, Mitf [PAZAR, DoRothEA confidence D]; Tead2 [JASPAR, ReMap, DoRothEA confidence C]

Target: Mpz
Identifier: E9QK82